Sulfur metabolism - Stenotrophomonas acidaminiphila
KEGG pathway sacz00920
Organism: Stenotrophomonas acidaminiphila (Prokaryotes > Bacteria > other Gammaproteobacteria > Stenotrophomonas)
Genes are placed on KEGG's reference pathway by orthology. The organism may not use every step.
Class: Metabolism > Energy metabolism

[Assimilatory sulfate reduction, sulfate => H2S (module M00176, complete in this genome)]
1. Sulfate <=> Adenylyl sulfate. ATP + Sulfate <=> Diphosphate + Adenylyl sulfate (R00529, EC 2.7.7.4). Catalysed by bifunctional enzyme CysN/CysC: nodQ (AOT14_27840); sulfate adenylyltransferase subunit 2: cysD (AOT14_27850).
2. Adenylyl sulfate => 3'-Phosphoadenylyl sulfate. ATP + Adenylyl sulfate <=> ADP + 3'-Phosphoadenylyl sulfate (R00509, EC 2.7.1.25). Catalysed by bifunctional enzyme CysN/CysC: nodQ.
3. 3'-Phosphoadenylyl sulfate => Sulfite. Thioredoxin + 3'-Phosphoadenylyl sulfate <=> Thioredoxin disulfide + Sulfite + Adenosine 3',5'-bisphosphate (R02021, EC 1.8.4.8). Catalysed by phosphoadenosine phosphosulfate reductase: cysH (AOT14_27880).
4. Sulfite <=> Hydrogen sulfide. Hydrogen sulfide + 3 NADP+ + 3 H2O <=> Sulfite + 3 NADPH + 3 H+ (R00858, EC 1.8.1.2). Catalysed by sulfite reductase (NADPH) flavoprotein alpha-component: AOT14_27120, cysJ (AOT14_27860); sulfite reductase (NADPH) hemoprotein beta-component: cysI (AOT14_27870).

[Further reactions]
- 3-(Methylthio)propanoyl-CoA => 3-(Methylthio)acryloyl-CoA. 3-(Methylthio)propanoyl-CoA + Acceptor <=> 3-(Methylthio)acryloyl-CoA + Reduced acceptor (R11130, EC 1.3.99.41). Catalysed by 3-(methylsulfanyl)propanoyl-CoA dehydrogenase: AOT14_15460.
- O-Acetyl-L-serine + Hydrogen sulfide => L-Cysteine. O-Acetyl-L-serine + Hydrogen sulfide <=> L-Cysteine + Acetate (R00897, EC 2.5.1.47). Catalysed by cysteine synthase: AOT14_03440, cysK (AOT14_27940).
- 3'-Phosphoadenylyl sulfate => Adenylyl sulfate. 3'-Phosphoadenylyl sulfate + H2O <=> Adenylyl sulfate + Orthophosphate (R00508, EC 3.1.3.7). Catalysed by 3'(2'), 5'-bisphosphate nucleotidase: cysQ (AOT14_26740).
- O-Succinyl-L-homoserine + Hydrogen sulfide => Succinate + L-Homocysteine. O-Succinyl-L-homoserine + Hydrogen sulfide <=> L-Homocysteine + Succinate (R01288, EC 2.5.1.48). Catalysed by cystathionine gamma-synthase: metB (AOT14_26450).
- Thiosulfate => Sulfite. Thiosulfate + Cyanide ion <=> Sulfite + Thiocyanate (R01931, EC 2.8.1.1). Catalysed by thiosulfate/3-mercaptopyruvate sulfurtransferase: AOT14_24460.
- L-Homoserine => O-Succinyl-L-homoserine. Succinyl-CoA + L-Homoserine <=> CoA + O-Succinyl-L-homoserine (R01777, EC 2.3.1.46). Catalysed by homoserine O-acetyltransferase/O-succinyltransferase: metX (AOT14_16170), met2 (AOT14_26460).

[Other genes on the map]
- sbp (AOT14_09100): sulfate ABC transporter substrate-binding protein [K23163]
- cysU (AOT14_09110): sulfate ABC transporter permease [K02046]
- cysW (AOT14_09120): sulfate ABC transporter permease [K02047]
- cysA (AOT14_09130): sulfate ABC transporter ATP-binding protein [K02045; EC 7.3.2.3]

[Modules complete in this genome]
- Assimilatory sulfate reduction, sulfate => H2S (M00176)
